MapMan bin: Protein homeostasis > protein quality control > ER Quality Control (ERQC) machinery > calnexin/calreticulin chaperone system > CNX-CRT cycle
Species: Elaeis guineensis
Database: MapMan bin assignment (PLAZA 5.0)
Identifier: 19.1.1.1.1
Parent bin: Protein homeostasis > protein quality control > ER Quality Control (ERQC) machinery > calnexin/calreticulin chaperone system
Child terms with annotated genes: Protein homeostasis > protein quality control > ER Quality Control (ERQC) machinery > calnexin/calreticulin chaperone system > CNX-CRT cycle > lectin chaperone (CNX) (3); Protein homeostasis > protein quality control > ER Quality Control (ERQC) machinery > calnexin/calreticulin chaperone system > CNX-CRT cycle > lectin chaperone (CRT) (7)

Protein homeostasis > protein quality control > ER Quality Control (ERQC) machinery > calnexin/calreticulin chaperone system > CNX-CRT cycle > lectin chaperone (CNX) (3):
p5.00_sc00046_p0026, p5.00_sc00177_p0017, p5.00_sc02691_p0001

Protein homeostasis > protein quality control > ER Quality Control (ERQC) machinery > calnexin/calreticulin chaperone system > CNX-CRT cycle > lectin chaperone (CRT) (7):
p5.00_sc00060_p0075, p5.00_sc00036_p0205, p5.00_sc00025_p0084, p5.00_sc00007_p0282, p5.00_sc00276_p0005, p5.00_sc00009_p0110, p5.00_sc00139_p0025
